Tetrahydrofolate biosynthesis in Clostridium colicanis DSM 13634

Class: Cofactor biosynthesis. Proteins placed by automatic annotation (unreviewed entries).

Sub-pathway: 5,6,7,8-tetrahydrofolate from 7,8-dihydrofolate
Step 1 of 1: dihydrofolate reductase (EC 1.5.1.3). Genes: dfrA (CLCOL_16190, A0A151AN95)
  (6S)-5,6,7,8-tetrahydrofolate + NADP(+) = 7,8-dihydrofolate + NADPH + H(+) [RHEA:15009]
